External stimuli response > drought > stomatal closure signalling
Solanum lycopersicum, MapMan bin assignment (MapMan store resource 539)

Identifier: 26.5.1
Parent bin: External stimuli response > drought
Child terms with annotated genes: External stimuli response > drought > stomatal closure signalling > histone methylase (CAU1/PRMT5) (1); External stimuli response > drought > stomatal closure signalling > calcium sensor (CAS) (1)

External stimuli response > drought > stomatal closure signalling > histone methylase (CAU1/PRMT5) (1):
LOC101255013

External stimuli response > drought > stomatal closure signalling > calcium sensor (CAS) (1):
LOC101268560
